DNA replication - Acetobacter sp. JWB
KEGG pathway acet03030
Organism: Acetobacter sp. JWB (Prokaryotes > Bacteria > Alphaproteobacteria > Acetobacter)
Genes are placed on KEGG's reference pathway by orthology. The organism may not use every step.
Class: Genetic Information Processing > Replication and repair

A complex network of interacting proteins and enzymes is required for DNA replication. Generally, DNA replication follows a multistep enzymatic pathway. At the DNA replication fork, a DNA helicase (DnaB or MCM complex) precedes the DNA synthetic machinery and unwinds the duplex parental DNA in cooperation with the SSB or RPA. On the leading strand, replication occurs continuously in a 5 to 3 direction, whereas on the lagging strand, DNA replication occurs discontinuously by synthesis and joining of short Okazaki fragments. In prokaryotes, the leading strand replication apparatus consists of a DNA polymerase (pol III core), a sliding clamp (beta), and a clamp loader (gamma delta complex). The DNA primase (DnaG) is needed to form RNA primers. Normally, during replication of the lagging-strand DNA template, an RNA primer is removed either by an RNase H or by the 5 to 3 exonuclease activity of DNA pol I, and the DNA ligase joins the Okazaki fragments. In eukaryotes, three DNA polymerases (alpha, delta, and epsilon) have been identified. DNA primase forms a permanent complex with DNA polymerase alpha. PCNA and RFC function as a clamp and a clamp loader. FEN 1 and RNase H1 remove the RNA from the Okazaki fragments and DNA ligase I joins the DNA.

## Genes
  DS739_00340: DNA polymerase III subunit gamma/tau [K02343; EC 2.7.7.7]
  DS739_03675: replicative DNA helicase [K02314; EC 5.6.2.3]
  DS739_03815: DNA polymerase III subunit chi [K02339; EC 2.7.7.7]
  dnaQ (DS739_04590): DNA polymerase III subunit epsilon [K02342; EC 2.7.7.7]
  DS739_05075: ribonuclease HII [K03470; EC 3.1.26.4]
  DS739_05190: DNA primase [K02316; EC 2.7.7.101]
  DS739_05975: DNA polymerase III subunit delta' [K02341; EC 2.7.7.7]
  DS739_06390: DNA polymerase III subunit beta [K02338; EC 2.7.7.7]
  DS739_09715: NAD-dependent DNA ligase LigA [K01972; EC 6.5.1.2]
  DS739_09915: DNA polymerase III subunit alpha [K02337; EC 2.7.7.7]
  DS739_10055: ribonuclease HI [K03469; EC 3.1.26.4]
  DS739_10525: DNA polymerase I [K02335; EC 2.7.7.7]
  DS739_12410: DNA polymerase III subunit delta [K02340; EC 2.7.7.7]
  ssb (DS739_12515): single-stranded DNA-binding protein [K03111]
